Ubiquitin mediated proteolysis - Oenanthe melanoleuca (Eastern black-eared wheatear)
KEGG pathway oma04120
Organism: Oenanthe melanoleuca (Eastern black-eared wheatear) (Eukaryotes > Animals > Birds > Passeriformes)
Genes are placed on KEGG's reference pathway by orthology. The organism may not use every step.
Class: Genetic Information Processing > Folding, sorting and degradation

Genes:
- CDC34 (130264575): ubiquitin-conjugating enzyme E2 R1 [K02207; EC 2.3.2.23]
- UBE2R2 (130265258): ubiquitin-conjugating enzyme E2 R2 [K02207; EC 2.3.2.23]
- UBA52 (130264467): ubiquitin-large subunit ribosomal protein L40e [K02927]
- RPS27A (130251159): ubiquitin-small subunit ribosomal protein S27Ae [K02977]
- SKP1 (130258942): S-phase kinase-associated protein 1 [K03094]
- TRAF6 (130253546): TNF receptor-associated factor 6 [K03175; EC 2.3.2.27]
- UBA7 (130258407): ubiquitin-like modifier-activating enzyme 7 isoform X1 [K03178; EC 6.2.1.45]
- UBA1 (130262921): ubiquitin-like modifier-activating enzyme 1 [K03178; EC 6.2.1.45]
- CUL1 (130248947): cullin-1 [K03347]
- ANAPC1 (130251332): anaphase-promoting complex subunit 1 [K03348]
- ANAPC2 (130260173): anaphase-promoting complex subunit 2 [K03349]
- CDC27 (130264027): cell division cycle protein 27 homolog isoform X1 [K03350]
- ANAPC4 (130252188): anaphase-promoting complex subunit 4 [K03351]
- ANAPC5 (130259855): anaphase-promoting complex subunit 5 [K03352]
- CDC16 (130255473): cell division cycle protein 16 homolog [K03353]
- ANAPC7 (130259700): anaphase-promoting complex subunit 7 [K03354]
- ANAPC10 (130252828): anaphase-promoting complex subunit 10 [K03357]
- ANAPC11 (130260655): anaphase-promoting complex subunit 11 [K03358]
- CDC26 (130260055): anaphase-promoting complex subunit 12 [K03359]
- BTRC (130254750): F-box and WD-40 domain protein 1/11 [K03362]
- FBXW11 (130258626): F-box and WD-40 domain protein 1/11 [K03362]
- CDC20 (130255937): cell division cycle 20, cofactor of APC complex [K03363]
- FZR1 (130264395): cell division cycle 20-like protein 1, cofactor of APC complex [K03364]
- RBX1 (130248223): E3 ubiquitin-protein ligase RBX1 [K03868; EC 2.3.2.32]
- CUL3 (130256783): cullin-3 [K03869]
- CUL2 (130250133): cullin 2 [K03870]
- 130258101: von Hippel-Lindau disease tumor supressor [K03871]
- ELOC (130249398): elongin-C [K03872]
- SKP2 (130264793): F-box and leucine-rich repeat protein 1 (S-phase kinase-associated protein 2) [K03875]
- MAP3K1 (130264693): mitogen-activated protein kinase kinase kinase 1 isoform X1 [K04416; EC 2.7.11.25]
- SIAH1 (130258014): E3 ubiquitin-protein ligase SIAH1 isoform X1 [K04506; EC 2.3.2.27]
- 130254142: ubiquitin-conjugating enzyme E2 L5-like [K04552; EC 2.3.2.23]
- UBE2L3 (130259596): ubiquitin-conjugating enzyme E2 L3 [K04552; EC 2.3.2.23]
- UBE2J2 (130261740): ubiquitin-conjugating enzyme E2 J2 [K04554; EC 2.3.2.23]
- UBE2G2 (130256601): ubiquitin-conjugating enzyme E2 G2 [K04555; EC 2.3.2.23]
- PRKN (130251513): E3 ubiquitin-protein ligase parkin [K04556; EC 2.3.2.31]
- UBE2K (130252035): ubiquitin-conjugating enzyme E2 K isoform X1 [K04649; EC 2.3.2.23]
- SMURF1 (130259159): E3 ubiquitin-protein ligase SMURF1 isoform X1 [K04678; EC 2.3.2.26]
- SMURF2 (130260379): E3 ubiquitin-protein ligase SMURF2 isoform X1 [K04678; EC 2.3.2.26]
- SOCS1 (130259158): suppressor of cytokine signaling 1 [K04694]
- SOCS3 (130260373): suppressor of cytokine signaling 3 [K04696]
- PIAS1 (130257228): E3 SUMO-protein ligase PIAS1 [K04706; EC 2.3.2.-]
- CBL (130262502): E3 ubiquitin-protein ligase CBL isoform X1 [K04707; EC 2.3.2.27]
- XIAP (130253075): E3 ubiquitin-protein ligase XIAP isoform X1 [K04725; EC 2.3.2.27]
- WWP2 (130258000): NEDD4-like E3 ubiquitin-protein ligase WWP2 isoform X1 [K05630; EC 2.3.2.26]
- ITCH (130261199): E3 ubiquitin-protein ligase Itchy homolog [K05632; EC 2.3.2.26]
- WWP1 (130249994): NEDD4-like E3 ubiquitin-protein ligase WWP1 isoform X1 [K05633; EC 2.3.2.26]
- MDM2 (130248662): E3 ubiquitin-protein ligase Mdm2 isoform X1 [K06643; EC 2.3.2.27]
- UBE2C (130261249): ubiquitin-conjugating enzyme E2 C [K06688; EC 2.3.2.23]
- UBE2D3 (130252132): ubiquitin-conjugating enzyme E2 D3 [K06689; EC 2.3.2.23]
- UBE2D1 (130254699): ubiquitin-conjugating enzyme E2 D1 isoform X1 [K06689; EC 2.3.2.23]
- UBE2D2 (130258657): ubiquitin-conjugating enzyme E2 D2 [K06689; EC 2.3.2.23]
- 130252099: Rho-related BTB domain-containing protein 1/2 [K07868]
- RHOBTB1 (130254780): Rho-related BTB domain-containing protein 1/2 [K07868]
- RHOBTB2 (130261973): Rho-related BTB domain-containing protein 1/2 [K07868]
- MID1 (130255659): E3 ubiquitin-protein ligase Midline-1 [K08285; EC 2.3.2.27]
- 130259693: ubiquitin B/C [K08770]
- UBC (130266861): ubiquitin B/C [K08770]
- STUB1 (130259119): E3 ubiquitin-protein ligase CHIP [K09561; EC 2.3.2.27]
- PML (130257306): E3 SUMO-protein ligase PML [K10054; EC 2.3.2.-]
- 130261578: F-box only protein 2-like [K10099]
- DDB2 (130253742): DNA damage-binding protein 2 isoform X1 [K10140]
- COP1 (130256149): E3 ubiquitin-protein ligase COP1 isoform X1 [K10143; EC 2.3.2.27]
- RCHY1 (130252284): RING finger and CHY zinc finger domain-containing protein 1 [K10144; EC 2.3.2.27]
- 130248247: F-box/WD repeat-containing protein 7-like [K10260]
- FBXW7 (130252775): F-box/WD repeat-containing protein 7 isoform X1 [K10260]
- FBXW8 (130259763): F-box and WD-40 domain protein 8 [K10264]
- FBXO4 (130265205): F-box protein 4 [K10291]
- KLHL13 (130253124): kelch-like protein 9/13 [K10447]
- ERCC8 (130265018): DNA excision repair protein ERCC-8 isoform X1 [K10570]
- DET1 (130257240): de-etiolated-1 [K10571]
- UBE2A (130253274): ubiquitin-conjugating enzyme E2 A [K10573; EC 2.3.2.23]
- UBE2B (130258712): ubiquitin-conjugating enzyme E2 B [K10574; EC 2.3.2.23]
- UBE2G1 (130260865): ubiquitin-conjugating enzyme E2 G1 isoform X1 [K10575; EC 2.3.2.23]
- UBE2H (130248521): ubiquitin-conjugating enzyme E2 H [K10576; EC 2.3.2.23]
- UBE2I (130259455): ubiquitin-conjugating enzyme E2 I [K10577]
- UBE2J1 (130251122): ubiquitin-conjugating enzyme E2 J1 isoform X1 [K10578; EC 2.3.2.23]
- UBE2M (130262865): NEDD8-conjugating enzyme Ubc12 [K10579; EC 2.3.2.34]
- UBE2N (130248325): ubiquitin-conjugating enzyme E2 N [K10580; EC 2.3.2.23]
- UBE2O (130260448): (E3-independent) E2 ubiquitin-conjugating enzyme [K10581; EC 2.3.2.24]
- UBE2QL1 (130249895): ubiquitin-conjugating enzyme E2Q-like protein 1 [K10582; EC 2.3.2.23]
- UBE2Q2 (130257290): ubiquitin-conjugating enzyme E2 Q2 [K10582; EC 2.3.2.23]
- 130266934: ubiquitin-conjugating enzyme E2 Z-like [K10585; EC 2.3.2.23]
- BIRC6 (130250629): baculoviral IAP repeat-containing protein 6 isoform X1 [K10586; EC 2.3.2.23]
- UBE3A (130251078): ubiquitin-protein ligase E3A isoform X1 [K10587; EC 2.3.2.26]
- UBE3B (130259541): ubiquitin-protein ligase E3B isoform X1 [K10588; EC 2.3.2.26]
- UBE3C (130249914): ubiquitin-protein ligase E3C [K10589; EC 2.3.2.26]
- TRIP12 (130256622): E3 ubiquitin-protein ligase TRIP12 isoform X1 [K10590; EC 2.3.2.26]
- NEDD4 (130257441): E3 ubiquitin-protein ligase NEDD4 [K10591; EC 2.3.2.26]
- HUWE1 (130263368): E3 ubiquitin-protein ligase HUWE1 [K10592; EC 2.3.2.26]
- UBR5 (130250271): E3 ubiquitin-protein ligase UBR5 [K10593; EC 2.3.2.26]
- HERC1 (130257347): probable E3 ubiquitin-protein ligase HERC1 [K10594; EC 2.3.2.26]
- HERC2 (130253315): E3 ubiquitin-protein ligase HERC2 [K10595; EC 2.3.2.26]
- UBE4A (130262433): ubiquitin conjugation factor E4 A [K10596; EC 2.3.2.27]
- UBE4B (130261584): ubiquitin conjugation factor E4 B isoform X1 [K10597; EC 2.3.2.27]
- PPIL2 (130259577): RING-type E3 ubiquitin-protein ligase PPIL2 isoform X1 [K10598; EC 5.2.1.8]
- PRPF19 (130254434): pre-mRNA-processing factor 19 [K10599; EC 2.3.2.27]
- UBOX5 (130252065): RING finger protein 37 [K10600; EC 2.3.2.27]
- SYVN1 (130262927): E3 ubiquitin-protein ligase synoviolin [K10601; EC 2.3.2.27]
- NHLRC1 (130249299): E3 ubiquitin-protein ligase NHLRC1 [K10602; EC 2.3.2.27]
- AIRE (130256632): autoimmune regulator isoform X1 [K10603]
- MGRN1 (130259178): E3 ubiquitin-protein ligase MGRN1 isoform X1 [K10604; EC 2.3.2.27]
- BRCA1 (130264186): LOW QUALITY PROTEIN: breast cancer type 1 susceptibility protein [K10605; EC 2.3.2.27]
- FANCL (130251478): E3 ubiquitin-protein ligase FANCL [K10606; EC 2.3.2.27]
- TRIM32 (130260141): E3 ubiquitin-protein ligase TRIM32 isoform X1 [K10607; EC 2.3.2.27]
- TRIM37 (130261065): E3 ubiquitin-protein ligase TRIM37 [K10608; EC 2.3.2.27]
- CUL4B (130252982): cullin-4B [K10609]
- CUL4A (130255161): cullin-4A isoform X1 [K10609]
- DDB1 (130253988): DNA damage-binding protein 1 [K10610]
- RNF7 (130256764): RING-box protein 2 [K10611]
- CUL5 (130253644): cullin-5 [K10612]
- HERC3 (130252750): probable E3 ubiquitin-protein ligase HERC3 isoform X1 [K10614; EC 2.3.2.26]
- HERC4 (130254756): probable E3 ubiquitin-protein ligase HERC4 isoform X1 [K10615; EC 2.3.2.26]
- UBA2 (130257828): SUMO-activating enzyme subunit 2 [K10685; EC 6.2.1.45]
- UBA3 (130258454): NEDD8-activating enzyme E1 catalytic subunit isoform X1 [K10686; EC 6.2.1.64]
- UBE2F (130255388): NEDD8-conjugating enzyme UBE2F isoform X1 [K10687; EC 2.3.2.34]
- UBE2W (130249400): ubiquitin-conjugating enzyme E2 W isoform X1 [K10688; EC 2.3.2.23, 2.3.2.25]
- UBA6 (130252382): ubiquitin-like modifier-activating enzyme 6 isoform X1 [K10699; EC 6.2.1.45]
- ANAPC13 (130256859): anaphase-promoting complex subunit 13 [K12456]
- NEDD4L (130264842): E3 ubiquitin-protein ligase NEDD4-like isoform X1 [K13305; EC 2.3.2.26]
- 130250579: inhibitor of apoptosis protein-like [K16060]
- BIRC7 (130261462): baculoviral IAP repeat-containing protein 7/8 [K16061]
- PIAS2 (130265645): E3 SUMO-protein ligase PIAS2 [K16063; EC 2.3.2.-]
- PIAS4 (130264416): E3 SUMO-protein ligase PIAS4 [K16065; EC 2.3.2.27]
- 130249080: ubiquitin-conjugating enzyme E2 E1 isoform X1 [K20217; EC 2.3.2.23]
- 130249872: ubiquitin-conjugating enzyme E2 E2 [K20217; EC 2.3.2.23]
- UBE2E3 (130255708): ubiquitin-conjugating enzyme E2 E3 [K20217; EC 2.3.2.23]
- CBLB (130253930): E3 ubiquitin-protein ligase CBL-B isoform X1 [K22517; EC 2.3.2.27]
- ANAPC15 (130249479): anaphase-promoting complex subunit 15 [K25228]
- ANAPC16 (130255196): anaphase-promoting complex subunit 16 [K25229]
